Carbon fixation pathways in prokaryotes - Aquella oligotrophica
KEGG pathway nba00720
Organism: Aquella oligotrophica (Prokaryotes > Bacteria > Betaproteobacteria > Aquella)
The steps and any description are KEGG's general ones. This genome's genes are matched to them by orthology.
Class: Metabolism > Energy metabolism

Phosphate acetyltransferase-acetate kinase pathway, acetyl-CoA => acetate (module M00579, complete in this genome)
Step 1: Acetyl-CoA <=> Acetyl phosphate. Acetyl-CoA + Orthophosphate <=> CoA + Acetyl phosphate (R00230, EC 2.3.1.8). Catalysed by phosphate acetyltransferase: CUN60_10695, CUN60_04745.
Step 2: Acetyl phosphate <=> Acetate. ATP + Acetate <=> ADP + Acetyl phosphate (R00315, EC 2.7.2.1). Catalysed by acetate kinase: CUN60_10690, CUN60_02055.

Reductive citrate cycle (Arnon-Buchanan cycle) (module M00173, partly present)
Step 1: Acetyl-CoA => Pyruvate. Reaction R01196 or R10866. No gene is listed for this step.
Step 2: Pyruvate => Phosphoenolpyruvate. ATP + Pyruvate + H2O <=> AMP + Phosphoenolpyruvate + Orthophosphate (R00199, EC 2.7.9.2). Catalysed by pyruvate, water dikinase: CUN60_12130.
Step 3: Phosphoenolpyruvate => Oxaloacetate. Orthophosphate + Oxaloacetate <=> H2O + Phosphoenolpyruvate + CO2 (R00345, EC 4.1.1.31). Catalysed by phosphoenolpyruvate carboxylase: CUN60_08900.
Step 4: Oxaloacetate => (S)-Malate. (S)-Malate + NAD+ <=> Oxaloacetate + NADH + H+ (R00342, EC 1.1.1.37). Catalysed by malate dehydrogenase: CUN60_00190.
Step 5: (S)-Malate <=> Fumarate. (S)-Malate <=> Fumarate + H2O (R01082, EC 4.2.1.2). Catalysed by fumarate hydratase, class I: CUN60_05390; fumarate hydratase, class II: fumC (CUN60_03895).
Step 6: Fumarate <=> Succinate. Quinone + Succinate <=> Hydroquinone + Fumarate (R02164, EC 1.3.5.1). Catalysed by succinate dehydrogenase flavoprotein subunit: sdhA (CUN60_10380); succinate dehydrogenase iron-sulfur subunit: sdhB (CUN60_10375); succinate dehydrogenase cytochrome b subunit: sdhC (CUN60_10390); succinate dehydrogenase membrane anchor subunit: sdhD (CUN60_10385).
Step 7: Succinate => Succinyl-CoA. ATP + Succinate + CoA <=> ADP + Orthophosphate + Succinyl-CoA (R00405, EC 6.2.1.5). Catalysed by succinyl-CoA synthetase alpha subunit: CUN60_00890; succinyl-CoA synthetase beta subunit: CUN60_00895.
Step 8: Succinyl-CoA => 2-Oxoglutarate. Reaction R01197. No gene is listed for this step.
Step 9: 2-Oxoglutarate => Isocitrate. Isocitrate + NADP+ <=> 2-Oxoglutarate + CO2 + NADPH + H+ (R00267, EC 1.1.1.42). Catalysed by isocitrate dehydrogenase: CUN60_02420.
Step 10: Isocitrate => cis-Aconitate. Isocitrate <=> cis-Aconitate + H2O (R01900, EC 4.2.1.3). Catalysed by aconitate hydratase: acnA (CUN60_00500).
Step 11: cis-Aconitate => Citrate. Citrate <=> cis-Aconitate + H2O (R01325, EC 4.2.1.3). Catalysed by aconitate hydratase: acnA.
Step 12: Citrate => (3S)-Citryl-CoA. Reaction R01322. No gene is listed for this step.
Step 13: (3S)-Citryl-CoA => Oxaloacetate + Acetyl-CoA. Reaction R00354. No gene is listed for this step.

Further reactions
  Acetyl-CoA => Malonyl-CoA. ATP + Acetyl-CoA + HCO3- <=> ADP + Orthophosphate + Malonyl-CoA (R00742, EC 6.4.1.2). Catalysed by acetyl-CoA carboxylase, biotin carboxylase subunit: accC (CUN60_05955); acetyl-CoA carboxylase carboxyl transferase subunit alpha: CUN60_03860; acetyl-CoA carboxylase carboxyl transferase subunit beta: CUN60_05395; acetyl-CoA carboxylase biotin carboxyl carrier protein: CUN60_05960.
  Acetoacetyl-CoA => Acetyl-CoA. 2 Acetyl-CoA <=> CoA + Acetoacetyl-CoA (R00238, EC 2.3.1.9). Catalysed by acetyl-CoA C-acetyltransferase: CUN60_01815.
  10-Formyltetrahydrofolate => 5,10-Methenyltetrahydrofolate. 5,10-Methenyltetrahydrofolate + H2O <=> 10-Formyltetrahydrofolate + H+ (R01655, EC 3.5.4.9). Catalysed by methylenetetrahydrofolate dehydrogenase (NADP+) / methenyltetrahydrofolate cyclohydrolase: CUN60_08580.
  5,10-Methenyltetrahydrofolate => 5,10-Methylenetetrahydrofolate. 5,10-Methylenetetrahydrofolate + NADP+ <=> 5,10-Methenyltetrahydrofolate + NADPH (R01220, EC 1.5.1.5). Catalysed by methylenetetrahydrofolate dehydrogenase (NADP+) / methenyltetrahydrofolate cyclohydrolase: CUN60_08580.
  5,10-Methylenetetrahydrofolate => 5-Methyltetrahydrofolate. 5-Methyltetrahydrofolate + NAD+ <=> 5,10-Methylenetetrahydrofolate + NADH + H+ (R07168, EC 1.5.1.54). Catalysed by methylenetetrahydrofolate reductase (NADH): CUN60_12685.
  Acetate => Acetyl-CoA. ATP + Acetate + CoA <=> AMP + Diphosphate + Acetyl-CoA (R00235, EC 6.2.1.1). Catalysed by acetyl-CoA synthetase: acs (CUN60_04945).

Modules complete in this genome
  Phosphate acetyltransferase-acetate kinase pathway, acetyl-CoA => acetate (M00579)
